Pathway: Nonribosomal peptide structures - Sodalis ligni
KEGG pathway slig01054
Organism: Sodalis ligni (Prokaryotes > Bacteria > Enterobacteria > Sodalis)
The steps and any description are KEGG's general ones. This genome's genes are matched to them by orthology.
Class: Metabolism > Metabolism of terpenoids and polyketides

Genes:
  GTU79_18860: aspartate/glutamate racemase family protein [K01779; EC 5.1.1.13]
